A KEGG organism pathway
Organism: Macrococcus epidermidis (Prokaryotes > Bacteria > Bacilli > Macrococcus)
Genes are placed on KEGG's reference pathway by orthology. The organism may not use every step.
Only part of this genome's gene assignments is listed here.

[Reactions]
- Formamide => Ammonia. Formamide + H2O <=> Formate + Ammonia (R00524, EC 3.5.1.49). Catalysed by formamidase: KFV12_09975.
- L-Asparagine => L-Aspartate. L-Asparagine + H2O <=> L-Aspartate + Ammonia (R00485, EC 3.5.1.1). Catalysed by L-asparaginase: KFV12_07760.
- Glycine <=> L-Serine. 5,10-Methylenetetrahydrofolate + Glycine + H2O <=> Tetrahydrofolate + L-Serine (R00945, EC 2.1.2.1). Catalysed by glycine hydroxymethyltransferase: KFV12_11750.

Name of this pathway: Cyanoamino acid metabolism - Macrococcus epidermidis
KEGG pathway mepi00460
Class: Metabolism > Metabolism of other amino acids
